Pyridoxine 5'-phosphate biosynthesis in Caballeronia choica

Class: Cofactor biosynthesis. Proteins placed by automatic annotation (unreviewed entries).

Sub-pathway: pyridoxine 5'-phosphate from D-erythrose 4-phosphate
Step 3 of 5: phosphoserine transaminase (EC 2.6.1.52). Genes: serC (AWB68_01699, A0A158H3G8)
  4-(phosphooxy)-L-threonine + 2-oxoglutarate = (R)-3-hydroxy-2-oxo-4-phosphooxybutanoate + L-glutamate [RHEA:16573]
  O-phospho-L-serine + 2-oxoglutarate = 3-phosphooxypyruvate + L-glutamate [RHEA:14329]
Step 4 of 5: 4-hydroxythreonine-4-phosphate dehydrogenase (EC 1.1.1.262). Genes: pdxA (AWB68_04579, A0A158K0Z5)
  4-(phosphooxy)-L-threonine + NAD(+) = 3-amino-2-oxopropyl phosphate + CO2 + NADH [RHEA:32275]
Step 5 of 5: pyridoxine 5'-phosphate synthase (EC 2.6.99.2). Genes: pdxJ (AWB68_00450, A0A158FAF1)
  3-amino-2-oxopropyl phosphate + 1-deoxy-D-xylulose 5-phosphate = pyridoxine 5'-phosphate + phosphate + 2 H2O + H(+) [RHEA:15265]
